EMBL GEMs Tuberibacillus calidus DSM 17572: Cofactor and Prosthetic Group Biosynthesis
Organism: Tuberibacillus calidus DSM 17572
96 reactions and 86 genes.
The model file names no subsystems; reactions are grouped by the subsystem or pathway that their identifiers have in BiGG, VMH, KEGG or MetaCyc, so a group may be only a fragment of its pathway.

1. 4-aminobenzoate synthase, EC 4.1.3.38
   4-amino-4-deoxychorismate → 4-Aminobenzoate + H+ + Pyruvate  (cytosol)
   Genes: WP_027724667.1

2. 1-deoxy-D-xylulose 5-phosphate synthase, EC 2.2.1.7
   Glyceraldehyde 3-phosphate + H+ + Pyruvate → CO2 + 1-deoxy-D-xylulose 5-phosphate  (cytosol)
   Genes: WP_027724356.1

3. 1-deoxy-D-xylulose reductoisomerase, EC 1.1.1.267
   1-deoxy-D-xylulose 5-phosphate + H+ + NADPH → 2-C-methyl-D-erythritol 4-phosphate + NADP+  (cytosol)
   Genes: WP_027726023.1

4. 2-C-methyl-D-erythritol 4-phosphate cytidylyltransferase, EC 2.7.7.60
   2-C-methyl-D-erythritol 4-phosphate + CTP + H+ → 4-(cytidine 5'-diphospho)-2-C-methyl-D-erythritol + Diphosphate  (cytosol)
   Genes: WP_027726407.1

5. 4-(cytidine 5'-diphospho)-2-C-methyl-D-erythritol kinase, EC 2.7.1.148
   4-(cytidine 5'-diphospho)-2-C-methyl-D-erythritol + ATP → 2-phospho-4-(cytidine 5'-diphospho)-2-C-methyl-D-erythritol + ADP + H+  (cytosol)
   Genes: WP_027725224.1

6. 2-C-methyl-D-erythritol 2,4-cyclodiphosphate synthase, EC 4.6.1.12
   2-phospho-4-(cytidine 5'-diphospho)-2-C-methyl-D-erythritol → 2-C-methyl-D-erythritol 2,4-cyclodiphosphate + CMP  (cytosol)
   Genes: WP_027726408.1

7. 2C-methyl-D-erythritol 2,4 cyclodiphosphate dehydratase
   2-C-methyl-D-erythritol 2,4-cyclodiphosphate + NADH → 1-hydroxy-2-methyl-2-(E)-butenyl 4-diphosphate + H2O + NAD+  (cytosol)
   Genes: WP_027725015.1

8. 1-hydroxy-2-methyl-2-(E)-butenyl 4-diphosphate reductase (dmpp), EC 1.17.1.2
   H+ + 1-hydroxy-2-methyl-2-(E)-butenyl 4-diphosphate + NADH → Dimethylallyl diphosphate + H2O + NAD+  (cytosol)
   Genes: WP_027723752.1 or WP_027725021.1

9. Dimethylallyltranstransferase, EC 2.5.1.1
   Dimethylallyl diphosphate + Isopentenyl diphosphate → Geranyl diphosphate + Diphosphate  (cytosol)
   Genes: WP_027725825.1

10. Geranyltranstransferase, EC 2.5.1.10
   Geranyl diphosphate + Isopentenyl diphosphate → Farnesyl diphosphate + Diphosphate  (cytosol)
   Genes: WP_027725825.1

11. Heme O synthase, EC 2.5.1.-
   Farnesyl diphosphate + H2O + Protoheme → Heme O + Diphosphate  (cytosol)
   Genes: WP_081412370.1

12. Octaprenyl pyrophosphate synthase, EC 2.5.1.90
   Farnesyl diphosphate + 5 Isopentenyl diphosphate → All-trans-Octaprenyl diphosphate + 5 Diphosphate  (cytosol)

13. 1,4-dihydroxy-2-naphthoate octaprenyltransferase
   1,4-Dihydroxy-2-naphthoate + All-trans-Octaprenyl diphosphate → 2-Demethylmenaquinone 8 + CO2 + H+ + Diphosphate  (cytosol)
   Genes: WP_081412394.1

14. S-adenosylmethione:2-demethylmenaquinone methyltransferase
   2-Demethylmenaquinone 8 + S-Adenosyl-L-methionine → S-Adenosyl-L-homocysteine + H+ + Menaquinone 8  (cytosol)
   Genes: WP_027725524.1

15. 1,4-dihydroxy-2-naphthoate octaprenyltransferase, EC 2.5.1.74
   1,4-Dihydroxy-2-naphthoate + H+ + All-trans-Octaprenyl diphosphate → 2-Demethylmenaquinol 8 + CO2 + Diphosphate  (cytosol)
   Genes: WP_081412394.1

16. S-adenosylmethione:2-demthylmenaquinole methyltransferase (menaquinone 8), EC 2.1.1.163
   2-Demethylmenaquinol 8 + S-Adenosyl-L-methionine → S-Adenosyl-L-homocysteine + H+ + Menaquinol 8  (cytosol)
   Genes: WP_027725524.1 or WP_051263208.1 or WP_081412471.1

17. Isopentenyl-diphosphate D-isomerase, EC 5.3.3.2
   Isopentenyl diphosphate ⇌ Dimethylallyl diphosphate  (cytosol)
   Genes: WP_027724822.1

18. 1-hydroxy-2-methyl-2-(E)-butenyl 4-diphosphate reductase (ipdp), EC 1.17.1.2
   H+ + 1-hydroxy-2-methyl-2-(E)-butenyl 4-diphosphate + NADH → H2O + Isopentenyl diphosphate + NAD+  (cytosol)
   Genes: WP_027723752.1 or WP_027725021.1

19. Pyridoxine 5'-phosphate synthase
   1-deoxy-D-xylulose 5-phosphate + NAD+ + O-Phospho-4-hydroxy-L-threonine → CO2 + H+ + 2 H2O + NADH + Pyridoxine 5'-phosphate + Phosphate  (cytosol)
   Genes: WP_038111257.1

20. Pyridoxine 5'-phosphate oxidase, EC 1.4.3.5
   O2 + Pyridoxine 5'-phosphate → Hydrogen peroxide + Pyridoxal 5'-phosphate  (cytosol)
   Genes: WP_081412395.1

21. D-alanine transaminase
   D-Alanine + Pyridoxal 5'-phosphate → Pyridoxamine 5'-phosphate + Pyruvate  (cytosol)

22. Hypothetical enyme, EC 3.1.3.74
   H2O + Pyridoxamine 5'-phosphate → Phosphate + Pyridoxamine  (cytosol)
   Genes: WP_027725173.1

23. Pyridoxamine kinase, EC 2.7.1.35
   ATP + Pyridoxamine → ADP + H+ + Pyridoxamine 5'-phosphate  (cytosol)

24. Pyridoxamine 5'-phosphate oxidase, EC 1.4.3.5
   H2O + O2 + Pyridoxamine 5'-phosphate → Hydrogen peroxide + Ammonium + Pyridoxal 5'-phosphate  (cytosol)
   Genes: WP_081412395.1

25. Pyridoxal 5-phosphate phosphatase, EC 3.1.3.74
   H2O + Pyridoxal 5'-phosphate → Phosphate + Pyridoxal  (cytosol)
   Genes: WP_027724248.1 or WP_027725173.1 or WP_027726180.1

26. Pyridoxal kinase, EC 2.7.1.35
   ATP + Pyridoxal → ADP + H+ + Pyridoxal 5'-phosphate  (cytosol)

27. Pyridoxine 5-phosphate phosphatase, EC 3.1.3.74
   H2O + Pyridoxine 5'-phosphate → Phosphate + Pyridoxine  (cytosol)
   Genes: WP_027724248.1 or WP_027725173.1

28. Pyridoxine kinase, EC 2.7.1.35
   ATP + Pyridoxine → ADP + H+ + Pyridoxine 5'-phosphate  (cytosol)

29. 5-amino-6-(5-phosphoribosylamino)uracil reductase, EC 1.1.1.193
   5-Amino-6-(5'-phosphoribosylamino)uracil + H+ + NADPH → 5-Amino-6-(5'-phosphoribitylamino)uracil + NADP+  (cytosol)
   Genes: WP_027724934.1

30. Pyrimidine phosphatase, EC 3.1.3.-
   5-Amino-6-(5'-phosphoribitylamino)uracil + H2O → 4-(1-D-Ribitylamino)-5-aminouracil + Phosphate  (cytosol)

31. Riboflavin synthase, EC 2.5.1.78
   4-(1-D-Ribitylamino)-5-aminouracil + 3,4-dihydroxy-2-butanone 4-phosphate → 6,7-Dimethyl-8-(1-D-ribityl)lumazine + 2 H2O + Phosphate  (cytosol)
   Genes: WP_027724931.1 or (WP_027724931.1 and WP_027724933.1)

32. Riboflavin synthase, EC 2.5.1.9
   2 6,7-Dimethyl-8-(1-D-ribityl)lumazine → 4-(1-D-Ribitylamino)-5-aminouracil + Riboflavin  (cytosol)
   Genes: WP_027724931.1 or (WP_027724931.1 and WP_027724933.1)

33. Riboflavin kinase, EC 2.7.1.26
   ATP + Riboflavin → ADP + FMN + H+  (cytosol)
   Genes: WP_027726012.1

34. FMN adenylyltransferase, EC 2.7.7.2
   ATP + FMN + H+ → FAD + Diphosphate  (cytosol)
   Genes: WP_027726012.1

35. FMN reductase, EC 1.5.1.42
   FMN + H+ + NADH → Reduced FMN + NAD+  (cytosol)
   Genes: WP_038111722.1

36. L-aspartate oxidase, EC 1.4.3.16
   L-Aspartate + O2 → H+ + Hydrogen peroxide + Iminoaspartate  (cytosol)
   Genes: WP_027725761.1

37. Quinolinate synthase, EC 2.5.1.72
   Dihydroxyacetone phosphate + Iminoaspartate → 2 H2O + Phosphate + Quinolinate  (cytosol)
   Genes: WP_027725759.1

38. Nicotinate-nucleotide diphosphorylase (carboxylating), EC 2.4.2.19
   2 H+ + 5-Phospho-alpha-D-ribose 1-diphosphate + Quinolinate → CO2 + Nicotinate D-ribonucleotide + Diphosphate  (cytosol)
   Genes: WP_027725760.1

39. Cyclic pyranopterin monophosphate synthase, EC 4.1.99.18
   GTP + H2O → Cyclic pyranopterin monophosphate + Diphosphate  (cytosol)
   Genes: WP_027724879.1 and WP_027724990.1

40. Molybdopterin synthase
   Cyclic pyranopterin monophosphate + Cu2+ + 2 MoaD Protein with thiocarboxylate → 5 H+ + 2 MoaD Protein with carboxylate + Molybdopterin  (cytosol)

41. Molybdopterin synthase sulfurylase
   ATP + H+ + MoaD Protein with carboxylate → MoaD Protein with bound AMP + Diphosphate  (cytosol)

42. MoaD sulfuration (nadh, assumed)
   IscS with bound sulfur + MoaD Protein with bound AMP + NADH → AMP + IscS sulfur acceptor protein + MoaD Protein with thiocarboxylate + NAD+  (cytosol)

43. ISC Cysteine desulfuration
   L-Cysteine + IscS sulfur acceptor protein → L-Alanine + IscS with bound sulfur  (cytosol)
   Genes: WP_027724678.1

44. Molybdopterin adenylyltransferase, EC 2.7.7.75
   ATP + H+ + Molybdopterin → Adenylated molybdopterin + Diphosphate  (cytosol)
   Genes: WP_027724081.1

45. Bis-molybdenum cofactor synthase
   Molybdenum cofactor + Adenylated molybdopterin → AMP + Bis-molybdenum cofactor + Cu2+  (cytosol)
   Genes: WP_038111375.1

46. Bis-molybdopterin guanine dinucleotide synthase (single GDP)
   Bis-molybdenum cofactor + GTP + H+ → Bis-molybdopterin mono-guanine dinucleotide + Diphosphate  (cytosol)
   Genes: WP_081412285.1 or WP_081412379.1

47. Bis-molybdopterin guanine dinucleotide synthase
   Bis-molybdopterin mono-guanine dinucleotide + GTP + H+ → Bis-molybdopterin guanine dinucleotide + Diphosphate  (cytosol)
   Genes: WP_081412285.1 or WP_081412379.1

48. Molybdenum cofactor synthase
   2 H+ + Molybdate + Adenylated molybdopterin → AMP + Cu2+ + H2O + Molybdenum cofactor  (cytosol)
   Genes: WP_038111375.1

49. 3,4-Dihydroxy-2-butanone-4-phosphate synthase, EC 4.1.99.12
   D-Ribulose 5-phosphate → 3,4-dihydroxy-2-butanone 4-phosphate + Formate + H+  (cytosol)
   Genes: WP_027724932.1

50. Dihydrofolate synthase, EC 6.3.2.17
   ATP + Dihydropteroate + L-Glutamate → ADP + 7,8-Dihydrofolate + H+ + Phosphate  (cytosol)
   Genes: WP_027724758.1 or WP_027725846.1 or WP_081412346.1

51. Dihydrofolate reductase, EC 1.5.1.3
   7,8-Dihydrofolate + H+ + NADPH ⇌ NADP+ + 5,6,7,8-Tetrahydrofolate  (cytosol)
   Genes: WP_027724444.1

52. Erythrose 4-phosphate dehydrogenase, EC 1.2.1.72
   D-Erythrose 4-phosphate + H2O + NAD+ ⇌ 4-Phospho-D-erythronate + 2 H+ + NADH  (cytosol)

53. Erythronate 4-phosphate (4per) dehydrogenase, EC 1.1.1.290
   4-Phospho-D-erythronate + NAD+ ⇌ H+ + NADH + 2-Oxo-3-hydroxy-4-phosphobutanoate  (cytosol)

54. O-Phospho-4-hydroxy-L-threonine:2-oxoglutarate aminotransferase, EC 2.6.1.52
   L-Glutamate + 2-Oxo-3-hydroxy-4-phosphobutanoate ⇌ 2-Oxoglutarate + O-Phospho-4-hydroxy-L-threonine  (cytosol)

55. Glutathione oxidoreductase, EC 1.8.1.7
   Oxidized glutathione + H+ + NADPH ⇌ 2 Reduced glutathione + NADP+  (cytosol)

56. GTP cyclohydrolase I, EC 3.5.4.16
   GTP + H2O → 2-Amino-4-hydroxy-6-(erythro-1,2,3-trihydroxypropyl)dihydropteridine triphosphate + Formate + H+  (cytosol)
   Genes: WP_027723838.1 or WP_051263052.1

57. Dihydroneopterin triphosphate pyrophosphatase, EC 3.6.1.67
   2-Amino-4-hydroxy-6-(erythro-1,2,3-trihydroxypropyl)dihydropteridine triphosphate + H2O → Dihydroneopterin monophosphate + H+ + Diphosphate  (cytosol)
   Genes: WP_027724436.1 or WP_027725263.1 or WP_027725376.1 or WP_027725883.1 or WP_051263283.1

58. Dihydroneopterin monophosphate dephosphorylase, EC 3.6.1.-
   Dihydroneopterin monophosphate + H2O → Dihydroneopterin + Phosphate  (cytosol)
   Genes: WP_027724436.1

59. GTP diphosphokinase, EC 2.7.6.5
   ATP + GTP → AMP + Guanosine 3'-diphosphate 5'-triphosphate + H+  (cytosol)
   Genes: WP_027724685.1 or WP_027725476.1

60. Guanosine 3'-diphosphate 5'-triphosphate 3'-diphosphatase, EC 3.1.7.2
   Guanosine 3'-diphosphate 5'-triphosphate + H2O → GTP + Diphosphate  (cytosol)

61. Hydroxyethylthiazole kinase, EC 2.7.1.50
   4-Methyl-5-(2-hydroxyethyl)-thiazole + ATP → 4-Methyl-5-(2-phosphoethyl)-thiazole + ADP + H+  (cytosol)
   Genes: WP_038111417.1

62. Thiamine-phosphate diphosphorylase, EC 2.5.1.3
   2-Methyl-4-amino-5-hydroxymethylpyrimidine diphosphate + 4-Methyl-5-(2-phosphoethyl)-thiazole + H+ → Diphosphate + Thiamin monophosphate  (cytosol)
   Genes: WP_027724321.1

63. Thiamine-phosphate kinase, EC 2.7.4.16
   ATP + Thiamin monophosphate → ADP + Thiamine diphosphate  (cytosol)

64. Hydroxymethylpyrimidine kinase (ATP), EC 2.7.1.49
   4-Amino-5-hydroxymethyl-2-methylpyrimidine + ATP → 4-Amino-2-methyl-5-phosphomethylpyrimidine + ADP + H+  (cytosol)
   Genes: WP_027723942.1 or WP_027724322.1

65. Phosphomethylpyrimidine kinase, EC 2.7.4.7
   4-Amino-2-methyl-5-phosphomethylpyrimidine + ATP → 2-Methyl-4-amino-5-hydroxymethylpyrimidine diphosphate + ADP  (cytosol)
   Genes: WP_027723942.1 or WP_027724322.1

66. 2-Methyl-4-amino-5-hydroxymethylpyrimidine diphosphatase
   2-Methyl-4-amino-5-hydroxymethylpyrimidine diphosphate + H2O → 4-Amino-2-methyl-5-phosphomethylpyrimidine + H+ + Phosphate  (cytosol)
   Genes: WP_027726180.1

67. Isochorismate synthase, EC 5.4.4.2
   Chorismate ⇌ Isochorismate  (cytosol)
   Genes: WP_027724185.1

68. 3-methyl-2-oxobutanoate hydroxymethyltransferase, EC 2.1.2.11
   3-Methyl-2-oxobutanoate + H2O + 5,10-Methylenetetrahydrofolate → 2-Dehydropantoate + 5,6,7,8-Tetrahydrofolate  (cytosol)
   Genes: WP_027723798.1

69. 2-dehydropantoate 2-reductase, EC 1.1.1.169
   2-Dehydropantoate + H+ + NADPH → NADP+ + (R)-Pantoate  (cytosol)
   Genes: WP_038111267.1 or WP_081412488.1

70. Pantothenate synthase, EC 6.3.2.1
   Beta-Alanine + ATP + (R)-Pantoate → AMP + H+ + (R)-Pantothenate + Diphosphate  (cytosol)
   Genes: WP_027723799.1

71. Pantothenate kinase, EC 2.7.1.33
   ATP + (R)-Pantothenate → D-4'-Phosphopantothenate + ADP + H+  (cytosol)
   Genes: WP_027725246.1 or WP_051263249.1

72. Phosphopantothenate-cysteine ligase, EC 6.3.2.5
   D-4'-Phosphopantothenate + CTP + L-Cysteine → N-((R)-4-Phosphopantothenoyl)-L-cysteine + CMP + H+ + Diphosphate  (cytosol)
   Genes: WP_081412495.1

73. Phosphopantothenoylcysteine decarboxylase, EC 4.1.1.36
   N-((R)-4-Phosphopantothenoyl)-L-cysteine + H+ → CO2 + Pantetheine 4'-phosphate  (cytosol)
   Genes: WP_081412495.1

74. Pantetheine-phosphate adenylyltransferase, EC 2.7.7.3
   ATP + H+ + Pantetheine 4'-phosphate → Dephospho-CoA + Diphosphate  (cytosol)
   Genes: WP_027726155.1

75. Dephospho-CoA kinase, EC 2.7.1.24
   ATP + Dephospho-CoA → ADP + CoA + H+  (cytosol)
   Genes: WP_027724102.1

76. NAD diphosphatase, EC 3.6.1.9
   H2O + NAD+ → AMP + 2 H+ + NMN  (cytosol)
   Genes: WP_027724840.1

77. Nicotinamide-nucleotide adenylyltransferase, EC 2.7.7.18
   ATP + H+ + NMN → NAD+ + Diphosphate  (cytosol)
   Genes: WP_038112372.1

78. NAD kinase, EC 2.7.1.23
   ATP + NAD+ → ADP + H+ + NADP+  (cytosol)
   Genes: WP_027725477.1

79. NAD nucleosidase, EC 3.5.1.-
   H2O + NAD+ → ADPribose + H+ + Nicotinamide  (cytosol)

80. Nicotinamidase, EC 3.5.1.19
   H2O + Nicotinamide → Nicotinate + Ammonium  (cytosol)
   Genes: WP_027724402.1

81. NAD synthase (nh3), EC 6.3.1.5
   ATP + Deamino-NAD+ + Ammonium → AMP + H+ + NAD+ + Diphosphate  (cytosol)
   Genes: WP_027726212.1

82. O-succinylbenzoate-CoA synthase, EC 4.2.1.113
   2-Succinyl-6-hydroxy-2,4-cyclohexadiene-1-carboxylate → H2O + O-Succinylbenzoate  (cytosol)
   Genes: WP_027724804.1

83. O-succinylbenzoate-CoA ligase, EC 6.2.1.26
   ATP + CoA + O-Succinylbenzoate → AMP + Diphosphate + O-Succinylbenzoyl-CoA  (cytosol)
   Genes: WP_027724189.1

84. Naphthoate synthase, EC 4.1.3.36
   O-Succinylbenzoyl-CoA → CoA + 1,4-Dihydroxy-2-naphthoate  (cytosol)
   Genes: WP_027724188.1

85. Coproporphyrinogen oxidase (O2 required), EC 1.3.3.3
   Coproporphyrinogen III + 2 H+ + O2 → 2 CO2 + 2 H2O + Protoporphyrinogen IX  (cytosol)
   Genes: WP_027725717.1 or WP_027725981.1

86. Protoporphyrinogen oxidase (aerobic), EC 1.3.3.4
   1.5 O2 + Protoporphyrinogen IX → 3 H2O + Protoporphyrin  (cytosol)
   Genes: WP_027724001.1 or WP_027725331.1

87. Ferrochelatase, EC 4.99.1.1
   Fe2+ + Protoporphyrin → 2 H+ + Protoheme  (cytosol)

88. Iron-sulfur cluster damage (peroxide, spontaneous)
   2 [4Fe-4S] iron-sulfur cluster + 2 H+ + Hydrogen peroxide → 2 [3Fe-4S] damaged iron-sulfur cluster + 2 Fe3+ + 2 H2O  (cytosol)
   Genes: none (spontaneous)

89. Iron-sulfur cluster repair
   [3Fe-4S] damaged iron-sulfur cluster + Fe2+ → [4Fe-4S] iron-sulfur cluster  (cytosol)
   Genes: WP_027724956.1

90. Glutamate-1-semialdehyde aminotransferase, EC 5.4.3.8
   L-Glutamate 1-semialdehyde ⇌ 5-Amino-4-oxopentanoate  (cytosol)
   Genes: WP_027724159.1 or WP_038111663.1

91. Porphobilinogen synthase, EC 4.2.1.24
   2 5-Amino-4-oxopentanoate → H+ + 2 H2O + Porphobilinogen  (cytosol)
   Genes: WP_027724158.1

92. Hydroxymethylbilane synthase, EC 4.3.1.8
   H2O + 4 Porphobilinogen → Hydroxymethylbilane + 4 Ammonium  (cytosol)
   Genes: WP_027724156.1

93. Uroporphyrinogen-III synthase, EC 4.2.1.75
   Hydroxymethylbilane → H2O + Uroporphyrinogen III  (cytosol)
   Genes: WP_027724157.1

94. Uroporphyrinogen decarboxylase (uroporphyrinogen III), EC 4.1.1.37
   4 H+ + Uroporphyrinogen III → 4 CO2 + Coproporphyrinogen III  (cytosol)
   Genes: WP_027725333.1

95. Glutamyl-tRNA reductase, EC 1.2.1.70
   L-Glutamyl-tRNA(Glu) + H+ + NADPH → L-Glutamate 1-semialdehyde + NADP+ + TRNA (Glu)  (cytosol)
   Genes: WP_027724154.1

96. Glutamyl-tRNA synthetase, EC 6.1.1.24
   ATP + L-Glutamate + TRNA (Glu) → AMP + L-Glutamyl-tRNA(Glu) + Diphosphate  (cytosol)
   Genes: WP_027724763.1 or WP_027726409.1

Genes: WP_027726180.1, WP_027724667.1, WP_027725524.1, WP_051263208.1, WP_081412471.1, WP_027724934.1, WP_027725761.1, WP_038111375.1, WP_081412285.1, WP_081412379.1, WP_027725224.1, WP_027724879.1, WP_027724990.1, WP_027725717.1, WP_027725981.1, WP_027724932.1, WP_027724444.1, WP_027724758.1, WP_027725846.1, WP_081412346.1, WP_081412394.1, WP_027725825.1, WP_027723752.1, WP_027725021.1, WP_027724436.1, WP_027725263.1, WP_027725376.1, WP_027725883.1, WP_051263283.1, WP_027724102.1, WP_038111267.1, WP_081412488.1, WP_027726023.1, WP_027724356.1, WP_027724956.1, WP_027726012.1, WP_038111722.1, WP_027724159.1, WP_038111663.1, WP_027724154.1, WP_027724763.1, WP_027726409.1, WP_027723838.1, WP_051263052.1, WP_027724685.1, WP_027725476.1, WP_081412370.1, WP_038111417.1, WP_027724156.1, WP_027723942.1, WP_027724322.1, WP_027725173.1, WP_027724185.1, WP_027724678.1, WP_027724822.1, WP_027725015.1, WP_027726408.1, WP_027726407.1, WP_027723798.1, WP_027724081.1, WP_027724840.1, WP_027725477.1, WP_027726212.1, WP_038112372.1, WP_027724402.1, WP_027725760.1, WP_027724188.1, WP_027723799.1, WP_081412395.1, WP_038111257.1, WP_027724248.1, WP_027725246.1, WP_051263249.1, WP_027724158.1, WP_081412495.1, WP_027724001.1, WP_027725331.1, WP_027726155.1, WP_027725759.1, WP_027724931.1, WP_027724933.1, WP_027724189.1, WP_027724804.1, WP_027724321.1, WP_027724157.1, WP_027725333.1